A KEGG organism pathway
Organism: Aeromicrobium chenweiae (Prokaryotes > Bacteria > Actinomycetota > Aeromicrobium)
Genes are placed on KEGG's reference pathway by orthology. The organism may not use every step.

Reactions
* L-Alanine <=> D-Alanine (R00401, EC 5.1.1.1). Catalysed by alanine racemase: alr (C3E78_14645).
* L-Aspartate <=> D-Aspartate (R00491, EC 5.1.1.13). Catalysed by aspartate racemase: C3E78_17395.
* D-Glutamine => D-Glutamate. D-Glutamine + H2O <=> D-Glutamate + Ammonia (R01579, EC 3.5.1.2). Catalysed by glutaminase: C3E78_08645, C3E78_13470; phosphoribosylformylglycinamidine synthase subunit PurQ / glutaminase: C3E78_01785.
* D-Glutamate => UDP-N-acetylmuramoyl-L-alanyl-D-glutamate. ATP + UDP-N-acetylmuramoyl-L-alanine + D-Glutamate <=> ADP + Orthophosphate + UDP-N-acetylmuramoyl-L-alanyl-D-glutamate (R02783, EC 6.3.2.9). Catalysed by UDP-N-acetylmuramoylalanine--D-glutamate ligase: C3E78_07140.
* L-Glutamate <=> D-Glutamate (R00260, EC 5.1.1.3). Catalysed by glutamate racemase: C3E78_04890.
* LL-2,6-Diaminoheptanedioate <=> meso-2,6-Diaminoheptanedioate (R02735, EC 5.1.1.7). Catalysed by diaminopimelate epimerase: C3E78_11080.
* meso-2,6-Diaminoheptanedioate => L-Lysine. meso-2,6-Diaminoheptanedioate <=> L-Lysine + CO2 (R00451, EC 4.1.1.20). Catalysed by diaminopimelate decarboxylase: lysA (C3E78_12550).

Other genes on the map
* C3E78_06190: D-alanine--D-alanine ligase

Name of this pathway: D-Amino acid metabolism - Aeromicrobium chenweiae
KEGG pathway aez00470
Class: Metabolism > Metabolism of other amino acids
